# Cytoskeleton organisation > microfilament network > actin polymerisation > SCAR/WAVE ARP2/3-activating complex > component ABIL

Organism: Manihot esculenta
Source: MapMan bin assignment (MapMan store resource 540)

Genes assigned to this bin (7):
LOC110603043, LOC110609131, LOC110611743, LOC110614293, LOC110614508, LOC110615003, LOC110615181

Identifier: 20.2.2.2.5
Parent bin: Cytoskeleton organisation > microfilament network > actin polymerisation > SCAR/WAVE ARP2/3-activating complex
